A KEGG organism pathway
Organism: Paraburkholderia phymatum (Prokaryotes > Bacteria > Betaproteobacteria > Paraburkholderia)
Genes are placed on KEGG's reference pathway by orthology. The organism may not use every step.

[Reaction sequence 1]
Step 1: Pimeloyl-[acyl-carrier protein] => 8-Amino-7-oxononanoate. Pimeloyl-[acyl-carrier protein] + L-Alanine <=> 8-Amino-7-oxononanoate + Acyl-carrier protein + CO2 (R10124, EC 2.3.1.47). Catalysed by 8-amino-7-oxononanoate synthase: Bphy_0172.
Step 2: New starting compound: Pimeloyl-CoA => 8-Amino-7-oxononanoate. Pimeloyl-CoA + L-Alanine <=> 8-Amino-7-oxononanoate + CoA + CO2 (R03210, EC 2.3.1.47). Catalysed by 8-amino-7-oxononanoate synthase: Bphy_0172.
Step 3: 8-Amino-7-oxononanoate => 7,8-Diaminononanoate. S-Adenosyl-L-methionine + 8-Amino-7-oxononanoate <=> S-Adenosyl-4-methylthio-2-oxobutanoate + 7,8-Diaminononanoate (R03231, EC 2.6.1.62). Catalysed by adenosylmethionine---8-amino-7-oxononanoate aminotransferase: Bphy_0173.
Step 4: 7,8-Diaminononanoate => Dethiobiotin. ATP + 7,8-Diaminononanoate + CO2 <=> ADP + Orthophosphate + Dethiobiotin (R03182, EC 6.3.3.3). Catalysed by dethiobiotin synthetase: Bphy_0171.
Step 5: Dethiobiotin => Biotin. Dethiobiotin + Sulfur donor + 2 S-Adenosyl-L-methionine + 2 e- + 2 H+ <=> Biotin + 2 L-Methionine + 2 5'-Deoxyadenosine (R01078, EC 2.8.1.6). Catalysed by biotin synthase: Bphy_0170.

[Reaction sequence 2 (genes listed for only part of it)]
Step 1: Malonyl-[acyl-carrier protein] => Malonyl-[acp] methyl ester. S-Adenosyl-L-methionine + Malonyl-[acyl-carrier protein] <=> S-Adenosyl-L-homocysteine + Malonyl-[acp] methyl ester (R09543, EC 2.1.1.197). Catalysed by malonyl-CoA O-methyltransferase: Bphy_0274.
Step 2: Malonyl-[acp] methyl ester => 3-Ketoglutaryl-[acp] methyl ester. Malonyl-[acp] methyl ester + Malonyl-[acyl-carrier protein] <=> 3-Ketoglutaryl-[acp] methyl ester + CO2 + Acyl-carrier protein (R10115, EC 2.3.1.179, 2.3.1.41). Catalysed by 3-oxoacyl-[acyl-carrier-protein] synthase I: Bphy_0704, Bphy_0700; 3-oxoacyl-[acyl-carrier-protein] synthase II: Bphy_0703, Bphy_0832.
Step 3: 3-Ketoglutaryl-[acp] methyl ester => 3-Hydroxyglutaryl-[acp] methyl ester. 3-Ketoglutaryl-[acp] methyl ester + NADPH + H+ <=> 3-Hydroxyglutaryl-[acp] methyl ester + NADP+ (R10116, EC 1.1.1.100). Catalysed by 3-oxoacyl-[acyl-carrier protein] reductase: Bphy_0342, Bphy_2062, Bphy_1701, Bphy_2175, Bphy_0702, Bphy_4948, Bphy_5822, Bphy_0830, Bphy_5382, Bphy_5165, Bphy_6999.
Step 4: 3-Hydroxyglutaryl-[acp] methyl ester => Enoylglutaryl-[acp] methyl ester. 3-Hydroxyglutaryl-[acp] methyl ester <=> Enoylglutaryl-[acp] methyl ester + H2O (R10117, EC 4.2.1.59). Catalysed by 3-hydroxyacyl-[acyl-carrier-protein] dehydratase: Bphy_1327.
Step 5: Enoylglutaryl-[acp] methyl ester => Glutaryl-[acp] methyl ester. Enoylglutaryl-[acp] methyl ester + NADPH + H+ <=> Glutaryl-[acp] methyl ester + NADP+ (R10118, EC 1.3.1.10). Catalysed by enoyl-[acyl-carrier protein] reductase I: Bphy_1384, Bphy_3687.
Step 6: Glutaryl-[acp] methyl ester => 3-Ketopimeloyl-[acp] methyl ester. Glutaryl-[acp] methyl ester + Malonyl-[acyl-carrier protein] <=> 3-Ketopimeloyl-[acp] methyl ester + CO2 + Acyl-carrier protein (R10119, EC 2.3.1.179, 2.3.1.41). Catalysed by 3-oxoacyl-[acyl-carrier-protein] synthase I: Bphy_0704, Bphy_0700; 3-oxoacyl-[acyl-carrier-protein] synthase II: Bphy_0703, Bphy_0832.
Step 7: 3-Ketopimeloyl-[acp] methyl ester => 3-Hydroxypimeloyl-[acp] methyl ester. 3-Ketopimeloyl-[acp] methyl ester + NADPH + H+ <=> 3-Hydroxypimeloyl-[acp] methyl ester + NADP+ (R10120, EC 1.1.1.100). Catalysed by 3-oxoacyl-[acyl-carrier protein] reductase: Bphy_0342, Bphy_2062, Bphy_1701, Bphy_2175, Bphy_0702, Bphy_4948, Bphy_5822, Bphy_0830, Bphy_5382, Bphy_5165, Bphy_6999.
Step 8: 3-Hydroxypimeloyl-[acp] methyl ester => Enoylpimeloyl-[acp] methyl ester. 3-Hydroxypimeloyl-[acp] methyl ester <=> Enoylpimeloyl-[acp] methyl ester + H2O (R10121, EC 4.2.1.59). Catalysed by 3-hydroxyacyl-[acyl-carrier-protein] dehydratase: Bphy_1327.
Step 9: Enoylpimeloyl-[acp] methyl ester => Pimeloyl-[acyl-carrier protein] methyl ester. Enoylpimeloyl-[acp] methyl ester + NADPH + H+ <=> Pimeloyl-[acyl-carrier protein] methyl ester + NADP+ (R10122, EC 1.3.1.10). Catalysed by enoyl-[acyl-carrier protein] reductase I: Bphy_1384, Bphy_3687.
Step 10: Pimeloyl-[acyl-carrier protein] methyl ester => Pimeloyl-[acyl-carrier protein]. Reaction R09725. No gene is listed for this step.

[Further reactions]
* 8-Amino-7-(carboxyamino)nonanoate => Dethiobiotin. 8-Amino-7-(carboxyamino)nonanoate + ATP <=> Dethiobiotin + ADP + Orthophosphate (R12934, EC 6.3.3.3). Catalysed by dethiobiotin synthetase: Bphy_0171.
* Biotin => Biotinyl-5'-AMP. ATP + Biotin <=> Diphosphate + Biotinyl-5'-AMP (R01074, EC 6.3.4.15). Catalysed by BirA family transcriptional regulator, biotin operon repressor / biotin---[acetyl-CoA-carboxylase] ligase: Bphy_0204.
* Biotinyl-5'-AMP => Holo-[carboxylase]. Biotinyl-5'-AMP + Apo-[carboxylase] <=> AMP + Holo-[carboxylase] (R05145, EC 6.3.4.15). Catalysed by BirA family transcriptional regulator, biotin operon repressor / biotin---[acetyl-CoA-carboxylase] ligase: Bphy_0204.

This pathway is Biotin metabolism - Paraburkholderia phymatum.
KEGG pathway bph00780
Class: Metabolism > Metabolism of cofactors and vitamins

[Modules complete in this genome]
* Biotin biosynthesis, pimeloyl-ACP/CoA => biotin (M00123)
